Organism: Sulfitobacter donghicola DSW-25 = KCTC 12864 = JCM 14565. Proteins placed by automatic annotation (unreviewed entries).

Other members. Genes: lspA (DSW25_00200, A0A073IJ78)

Pathway: lipoprotein biosynthesis (signal peptide cleavage) (protein modification) in Sulfitobacter donghicola DSW-25 = KCTC 12864 = JCM 14565.
